octaprenyl diphosphate biosynthesis

Organism: Solanum tuberosum
Source: PotatoCyc table of 20230103 (computationally predicted pathway/genome database)

Reaction steps:
1. (2E,6E)-farnesyl diphosphate + 5 3-methylbut-3-en-1-yl diphosphate => all-trans-octaprenyl diphosphate + 5 diphosphate (EC 2.5.1.90; RXN-8992)
   enzyme: all-trans-octaprenyl-diphosphate synthase, encoded by Soltu.DM.07G023140

Genes (1): Soltu.DM.07G023140

Identifier: PWY-5783
Pathway class: All-trans Polyprenyl Diphosphate Biosynthesis
Linked pathways: all-trans-octaprenyl diphosphate -> demethylmenaquinol-8 biosynthesis I; (2E,6E)-farnesyl diphosphate -> trans, trans-farnesyl diphosphate biosynthesis; all-trans-octaprenyl diphosphate -> demethylmenaquinol-8 biosynthesis I -> ubiquinol-8 biosynthesis (early decarboxylation)
Evidence in the reference record: experimental

Summary (from the reference record of this pathway):
In this pathway multiple units of isopentenyl diphosphate (IPP) undergo a series of polymerizations to form a polyisoprenoid chain.

The sequential addition of isoprenyl units to (2E,6E)-farnesyl diphosphate is performed by polyprenyl diphosphate synthase enzymes such as the Escherichia coli enzyme octaprenyl diphosphate synthase.

Additional isoprenoid units are added to a maximal length that is determined by the specific enzyme. Most organisms generate polyprenyl chains of predominantly one length. Once completed, the polyprenyl chain is incorporated into other molecules, such as quinones. The enzyme that attaches the polyprenyl chain to the quinone precursor molecule does not have a preference towards a particular length. Thus, the length of the polyprenyl chain in the mature quinone molecule is determined by the predominant polyprenyl diphosphate synthase enzyme of the organism.

In most organisms there is one type of a predominant quinone, with a specific polyprenyl chain length. However, most organisms also have minor amounts of quinones with a different polyprenyl chain length. Quinones containing chains of 8 prenyl units are found in all kingdoms of life. They are particularly common among the Archaea (in the form of menaquinone-8) and the Enterobacteriaceae. For a review detailing the distribution of polyprenyl chain length in different bacteria, see [PMID 7022156].

In Escherichia coli K-12 the initial addition of two isoprenyl units to form (2E,6E)-farnesyl diphosphate is catalyzed by geranyl diphosphate synthase / farnesyl diphosphate synthase, encoded by ispA. Additional isoprenoid units are added sequentially to a maximal length of 8 units by octaprenyl diphosphate synthase, encoded by ispB.
